Organism: Tripterygium wilfordii
Source: MapMan bin assignment (PLAZA 5.0)

Genes assigned to this bin (2):
- TWI23G0847
- TWI60G0929

MapMan bin: Chromatin organisation > post-translational histone modification > histone lysine methylation > class-I histone methyltransferase activities > PRC2 histone methylation complex > VRN/FIS/EMF core subcomplexes > component EMF2/VRN2/FIS2
Identifier: 12.3.3.2.1.1.3
Parent bin: Chromatin organisation > post-translational histone modification > histone lysine methylation > class-I histone methyltransferase activities > PRC2 histone methylation complex > VRN/FIS/EMF core subcomplexes
